# Ribosome - Mycobacterium canettii CIPT 140070017
KEGG pathway mcz03010
Organism: Mycobacterium canettii CIPT 140070017 (Prokaryotes > Bacteria > Actinomycetota > Mycobacterium)
Projected from a reference pathway through KEGG orthologs, so not all of it need apply to this organism.
Class: Genetic Information Processing > Translation

Genes:
  BN45_16s_rRNA_1: ribosomal RNA 16S ribosomal RNA [K01977]
  BN45_23s_rRNA_1: ribosomal RNA 23S ribosomal RNA [K01980]
  BN45_5s_rRNA_1: ribosomal RNA 5S ribosomal RNA [K01985]
  rpsA (BN45_40099): Putative ribosomal protein S1 RpsA [K02945]
  rpsB (BN45_51298): Putative 30S ribosomal protein S2 RpsB [K02967]
  rpsC (BN45_10811): Putative 30S ribosomal protein S3 RpsC [K02982]
  rpsD (BN45_70115): Putative 30S ribosomal protein S4 RpsD [K02986]
  rpsE (BN45_10827): Putative 30S ribosomal protein S5 RpsE [K02988]
  rpsF (BN45_10060): Putative 30s ribosomal protein S6 RpsF [K02990]
  rpsG (BN45_10780): 30S ribosomal subunit protein S7 [K02992]
  rpsH (BN45_10824): Putative 30s ribosomal protein S8 RpsH [K02994]
  rpsI (BN45_70099): Putative 30S ribosomal protein S9 RpsI [K02996]
  rpsJ (BN45_10803): 30s ribosomal protein S10 RpsJ (transcription antitermination factor NusE) [K02946]
  rpsK (BN45_70116): Putative 30s ribosomal protein S11 RpsK [K02948]
  rpsL (BN45_10779): Putative 30s ribosomal protein S12 RpsL [K02950]
  rpsM (BN45_70117): Putative 30S ribosomal protein S13 RpsM [K02952]
  rpsZ (BN45_10823): 30S ribosomal protein S14 type Z [K02954]
  BN45_50360: 30S ribosomal protein S14 RpsN2 + 50S ribosomal subunit protein L33 (modular protein) [K02954]
  rpsO (BN45_51172): Putative 30s ribosomal protein S15 RpsO [K02956]
  rpsP (BN45_51318): Putative 30S ribosomal protein S16 RpsP [K02959]
  rpsQ (BN45_10814): Putative 30s ribosomal protein S17 RpsQ [K02961]
  rpsR (BN45_10062): Putative 30S ribosomal protein S18-1 RpsR1 [K02963]
  rpsR (BN45_50359): Putative ribosomal protein S18 RpsR2 [K02963]
  rpsS (BN45_10809): Putative 30s ribosomal protein S19 RpsS [K02965]
  rpsT (BN45_50788): Putative 30s ribosomal protein S20 RpsT [K02968]
  rplA (BN45_10735): Putative 50s ribosomal protein L1 RplA [K02863]
  rplB (BN45_10807): Putative 50s ribosomal protein L2 RplB [K02886]
  rplC (BN45_10804): Putative 50s ribosomal protein L3 RplC [K02906]
  rplD (BN45_10805): Putative 50S ribosomal protein L4 RplD [K02926]
  rplE (BN45_10822): Putative 50S ribosomal protein L5 RplE [K02931]
  rplF (BN45_10825): Putative 50S ribosomal protein L6 RplF [K02933]
  rplI (BN45_10063): Putative 50s ribosomal protein L9 RplI [K02939]
  rplJ (BN45_10745): 50S ribosomal subunit protein L10 [K02864]
  rplK (BN45_10734): Putative 50s ribosomal protein L11 RplK [K02867]
  rplL (BN45_10746): Putative 50s ribosomal protein l7/l12 RplL (SA1) [K02935]
  rplM (BN45_70100): 50S ribosomal subunit protein L13 [K02871]
  rplN (BN45_10820): Putative 50S ribosomal protein L14 RplN [K02874]
  rplO (BN45_10829): Putative 50S ribosomal protein L15 RplO [K02876]
  rplP (BN45_10812): Putative 50s ribosomal protein L16 RplP [K02878]
  rplQ (BN45_70113): 50S ribosomal protein L17 [K02879]
  rplR (BN45_10826): Putative 50S ribosomal protein L18 RplR [K02881]
  rplS (BN45_51312): Putative 50s ribosomal protein L19 RplS [K02884]
  rplT (BN45_40115): 50S ribosomal subunit protein L20 [K02887]
  rplU (BN45_50821): Putative 50S ribosomal protein L21 RplU [K02888]
  rplV (BN45_10810): Putative 50S ribosomal protein L22 RplV [K02890]
  rplW (BN45_10806): 50S ribosomal subunit protein L23 [K02892]
  rplX (BN45_10821): Putative 50s ribosomal protein L24 RplX [K02895]
  rplY (BN45_30047): Putative 50s ribosomal protein L25 RplY [K02897]
  rpmA (BN45_50820): Putative 50s ribosomal protein L27 RpmA [K02899]
  BN45_50361: Putative 50s ribosomal protein L28 RpmB2 [K02902]
  rpmB (BN45_51391): Putative 50S ribosomal protein L28 [K02902]
  rpmC (BN45_10813): 50S ribosomal protein L29 [K02904]
  rpmD (BN45_10828): Putative 50S ribosomal protein L30 RpmD [K02907]
  rpmE (BN45_30371): Putative 50S ribosomal protein L31 RpmE [K02909]
  rpmF (BN45_CDS1146001D): 50S ribosomal protein L32 [K02911]
  BN45_10728: Putative 50s ribosomal protein L33 2 RpmG2 [K02913]
  BN45_CDS4524013R: 50S ribosomal protein L34 [K02914]
  rpmI (BN45_40114): Putative 50s ribosomal protein L35 RpmI [K02916]
  rpmJ (BN45_CDS3983305R): 50S ribosomal protein L36 [K02919]
